Purine biosynthesis in Janibacter indicus YFY001

Genome GCF_001889125.1 (Actinomycetota); 17 of 20 orthologous groups present.

- PurF, Glutamine phosphoribosylpyrophosphate amidotransferase (COG0034; EC 2.4.2.14): ASJ30_RS01140 (WP_205703084.1, 507 aa)
  5-phospho-beta-D-ribosylamine + L-glutamate + diphosphate = 5-phospho-alpha-D-ribose 1-diphosphate + L-glutamine + H2O
- PurD, Phosphoribosylamine-glycine ligase (COG0151; EC 6.3.4.13): ASJ30_RS01060 (WP_072623474.1, 427 aa)
  5-phospho-beta-D-ribosylamine + glycine + ATP = N(1)-(5-phospho-beta-D-ribosyl)glycinamide + ADP + phosphate + H(+)
- PurN, Folate-dependent phosphoribosylglycinamide formyltransferase (COG0299; EC 2.1.2.2): ASJ30_RS11850 (WP_072625266.1, 200 aa)
  N(1)-(5-phospho-beta-D-ribosyl)glycinamide + (6R)-10-formyltetrahydrofolate = N(2)-formyl-N(1)-(5-phospho-beta-D-ribosyl)glycinamide + (6S)-5,6,7,8-tetrahydrofolate + H(+)
- PurU, Formyltetrahydrofolate hydrolase (COG0788; EC 3.5.1.10): ASJ30_RS05160 (WP_072624152.1, 291 aa)
  (6R)-10-formyltetrahydrofolate + H2O = (6S)-5,6,7,8-tetrahydrofolate + formate + H(+)
- PurL1, Phosphoribosylformylglycinamidine (FGAM) synthase, synthetase domain (COG0046; EC 6.3.5.3): ASJ30_RS01110 (WP_072623484.1, 757 aa)
  N(2)-formyl-N(1)-(5-phospho-beta-D-ribosyl)glycinamide + L-glutamine + ATP + H2O = 2-formamido-N(1)-(5-O-phospho-beta-D-ribosyl)acetamidine + L-glutamate + ADP + phosphate + H(+)
- PurL2, Phosphoribosylformylglycinamidine (FGAM) synthase, glutamine amidotransferase domain (COG0047; EC 6.3.5.3): ASJ30_RS01105 (WP_072623483.1, 223 aa)
  N(2)-formyl-N(1)-(5-phospho-beta-D-ribosyl)glycinamide + L-glutamine + ATP + H2O = 2-formamido-N(1)-(5-O-phospho-beta-D-ribosyl)acetamidine + L-glutamate + ADP + phosphate + H(+)
- PurS, Phosphoribosylformylglycinamidine (FGAM) synthase, PurS subunit (COG1828; EC 6.3.5.3): ASJ30_RS01100 (WP_072623482.1, 96 aa)
  N(2)-formyl-N(1)-(5-phospho-beta-D-ribosyl)glycinamide + L-glutamine + ATP + H2O = 2-formamido-N(1)-(5-O-phospho-beta-D-ribosyl)acetamidine + L-glutamate + ADP + phosphate + H(+)
- PurM, Phosphoribosylaminoimidazole (AIR) synthetase (COG0150; EC 6.3.3.1): ASJ30_RS01145 (WP_072623490.1, 376 aa)
  2-formamido-N(1)-(5-O-phospho-beta-D-ribosyl)acetamidine + ATP = 5-amino-1-(5-phospho-beta-D-ribosyl)imidazole + ADP + phosphate + H(+)
- PurK, Phosphoribosylaminoimidazole carboxylase (NCAIR synthetase) (COG0026; EC 6.3.4.18): ASJ30_RS11395 (WP_072625191.1, 390 aa)
  5-amino-1-(5-phospho-beta-D-ribosyl)imidazole + hydrogencarbonate + ATP = 5-carboxyamino-1-(5-phospho-D-ribosyl)imidazole + ADP + phosphate + 2 H(+)
- PurE, Phosphoribosylcarboxyaminoimidazole (NCAIR) mutase (COG0041; EC 5.4.99.18): ASJ30_RS11390 (WP_072625190.1, 177 aa)
  5-carboxyamino-1-(5-phospho-D-ribosyl)imidazole + H(+) = 5-amino-1-(5-phospho-D-ribosyl)imidazole-4-carboxylate
- PurC, Phosphoribosylaminoimidazole-succinocarboxamide (SAICAR) synthase (COG0152; EC 6.3.2.6): ASJ30_RS01080 (WP_072623478.1, 298 aa)
  5-amino-1-(5-phospho-D-ribosyl)imidazole-4-carboxylate + L-aspartate + ATP = (2S)-2-[5-amino-1-(5-phospho-beta-D-ribosyl)imidazole-4-carboxamido]succinate + ADP + phosphate + 2 H(+)
- PurB, Adenylosuccinate lyase (COG0015; EC 4.3.2.2): ASJ30_RS14340 (WP_072625680.1, 469 aa)
  (1) N(6)-(1,2-dicarboxyethyl)-AMP = fumarate + AMP. (2) (2S)-2-[5-amino-1-(5-phospho-beta-D-ribosyl)imidazole-4-carboxamido]succinate = 5-amino-1-(5-phospho-beta-D-ribosyl)imidazole-4-carboxamide + fumarate
- PurH, Phosphoribosylaminoimidazolecarboxamide formyltransferase (AICAR transformylase) (COG0138; EC 2.1.2.3): ASJ30_RS11845 (WP_072625265.1, 532 aa)
  (6R)-10-formyltetrahydrofolate + 5-amino-1-(5-phospho-beta-D-ribosyl)imidazole-4-carboxamide = 5-formamido-1-(5-phospho-D-ribosyl)imidazole-4-carboxamide + (6S)-5,6,7,8-tetrahydrofolate
- PurA, Adenylosuccinate synthase (COG0104; EC 6.3.4.4): ASJ30_RS01045 (WP_072623471.1, 429 aa)
  IMP + L-aspartate + GTP = N(6)-(1,2-dicarboxyethyl)-AMP + GDP + phosphate + 2 H(+)
- GuaB, IMP dehydrogenase/GMP reductase (COG0516; EC 1.1.1.205): ASJ30_RS01240 (WP_072623504.1, 478 aa), ASJ30_RS12060 (WP_072625303.1, 373 aa), ASJ30_RS12095 (WP_072625310.1, 513 aa)
  IMP + NAD(+) + H2O = XMP + NADH + H(+)
- GuaA1, GMP synthase, glutamine amidotransferase domain (COG0518; EC 6.3.5.2): ASJ30_RS01620 (WP_072623556.1, 232 aa), ASJ30_RS12035 (WP_072625298.1, 525 aa)
  XMP + L-glutamine + ATP + H2O = GMP + L-glutamate + AMP + diphosphate + 2 H(+)
- GuaA2, GMP synthase, PP-ATPase domain/subunit (COG0519; EC 6.3.5.2): ASJ30_RS12035 (WP_072625298.1, 525 aa)
  XMP + L-glutamine + ATP + H2O = GMP + L-glutamate + AMP + diphosphate + 2 H(+)
Not found in this genome: PurT (COG0027), PurP (COG1759), PurO (COG3363)
